MapMan bin: Phytohormone action > brassinosteroid
Species: Marchantia polymorpha
Database: MapMan bin assignment (PLAZA 5.0)
Identifier: 11.3
Parent bin: Phytohormone action
Child terms with annotated genes: Phytohormone action > brassinosteroid > biosynthesis (1); Phytohormone action > brassinosteroid > perception and signal transduction (7)

Phytohormone action > brassinosteroid > biosynthesis (1):
- Mapoly0170s0018

Phytohormone action > brassinosteroid > perception and signal transduction (7):
Mapoly0068s0069, Mapoly0018s0002, Mapoly0019s0096, Mapoly0009s0106, Mapoly0040s0140, MapolyY_B0007, Mapoly0072s0031
